1-deoxy-D-xylulose 5-phosphate biosynthesis in Parasphingopyxis lamellibrachiae

Class: Metabolic intermediate biosynthesis. Proteins placed by automatic annotation (unreviewed entries).

Sub-pathway: 1-deoxy-D-xylulose 5-phosphate from D-glyceraldehyde 3-phosphate and pyruvate
Step 1 of 1: 1-deoxy-D-xylulose-5-phosphate synthase (EC 2.2.1.7). Genes: dxs (DFR46_1112, A0A3D9FE84)
  D-glyceraldehyde 3-phosphate + pyruvate + H(+) = 1-deoxy-D-xylulose 5-phosphate + CO2 [RHEA:12605]
